One subsystem of Gut microbiome atlas model msp_1383c, a genome-scale metabolic model of unclassified Lachnoclostridium (metagenomic species pangenome msp_1383c): 4 reactions.
The model file names no subsystems; reactions are grouped by the subsystem or pathway that their identifiers have in BiGG, VMH, KEGG or MetaCyc, so a group may be only a fragment of its pathway.

- NADH + H+ + 2-Oxobutyrate => NAD + 2-Hydroxybutyrate in the cytosol. 2-Hydroxybutyrate:NAD+ oxidoreductase (EC 1.1.1.27), no gene assigned.
- CoA + 2-Oxobutyrate => Formate + Propionyl-CoA in the cytosol. Acetyl-CoA:formate C-acetyltransferase (EC 2.3.1.54), no gene assigned.
- Phosphate + H+ + Propionyl-CoA <=> CoA + Propionyl phosphate in the cytosol. acetyl-CoA:phosphate acetyltransferase (EC 2.3.1.8), no gene assigned.
- ADP + Propionyl phosphate => ATP + H+ + Propionate in the cytosol. ATP:acetate phosphotransferase (EC 2.7.2.1, 2.7.2.15), no gene assigned.

Subsystem: Propanoate metabolism